# Cell cycle organisation > mitosis and meiosis > meiotic recombination > meiotic double strand break initiation > accessory protein (DFO)

Organism: Sorghum bicolor
Source: MapMan bin assignment (PLAZA 5.0)

Genes assigned to this bin (2):
- LOC8070327 (uncharacterized LOC8070327)
- LOC8079970 (uncharacterized LOC8079970)

Identifier: 13.3.5.2.5
Parent bin: Cell cycle organisation > mitosis and meiosis > meiotic recombination > meiotic double strand break initiation
